Regulon: Medtr1g097300 targets
Species: Medicago truncatula
Database: PlantRegMap
Method: promoter scan with the factor's binding motif, no further support

Genes with the motif in their promoter (1025):
Medtr7g100322, Medtr8g011373, Medtr2g048590, Medtr0009s0100, Medtr6g052193, Medtr8g445150, Medtr7g101050, Medtr5g071805, Medtr1g040690, Medtr7g062940, Medtr1g031850, Medtr7g006450, Medtr8g028785, Medtr1372s0010, Medtr5g045200, Medtr7g090570, Medtr5g006100, Medtr1g053560, Medtr7g106840, Medtr7g077160, Medtr1g053530, Medtr4g021530, Medtr3g098310, Medtr5g016260, Medtr1g054775,
Medtr7g006230, Medtr2g038020, Medtr8g014900, Medtr6g463630, Medtr4g095010, Medtr2g097420, Medtr7g009070, Medtr3g014470, Medtr8g043760, Medtr3g045040, Medtr8g042960, Medtr3g100760, Medtr4g031650, Medtr1g095703, Medtr7g052160, Medtr8g075220, Medtr3g094020, Medtr8g069505, Medtr8g037780, Medtr1g033780, Medtr3g016145, Medtr7g017610, Medtr1g058210, Medtr5g023480, Medtr4g021760,
Medtr2g041450, Medtr7g098910, Medtr1g021875, Medtr2g045410, Medtr4g131130, Medtr1g010310, Medtr6g076110, Medtr7g017780, Medtr7g102850, Medtr4g110010, Medtr7g033915, Medtr3g091400, Medtr7g061700, Medtr3g034370, Medtr8g018340, Medtr5g024090, Medtr5g038180, Medtr4g123990, Medtr2g435550, Medtr5g025630, Medtr3g079840, Medtr0393s0050, Medtr5g036520, Medtr5g045510, Medtr7g015790,
Medtr6g464110, Medtr3g102690, Medtr5g029230, Medtr4g005970, Medtr3g111090, Medtr8g013620, Medtr6g043160, Medtr4g109420, Medtr1g008230, Medtr5g035400, Medtr3g075140, Medtr6g008490, Medtr5g032340, Medtr3g008990, Medtr3g006300, Medtr3g021320, Medtr8g041880, Medtr7g053530, Medtr6g059410, Medtr5g069490, Medtr4g039510, Medtr7g077070, Medtr7g095220, Medtr2g073420, Medtr4g081210,
Medtr7g094250, Medtr7g019010, Medtr3g055210, Medtr2g047812, Medtr6g044400, Medtr5g020860, Medtr7g103290, Medtr3g450960, Medtr2g096350, Medtr4g131390, Medtr4g094498, Medtr1g074840, Medtr8g446780, Medtr3g030010, Medtr7g071030, Medtr0406s0030, Medtr7g035455, Medtr0014s0010, Medtr4g059730, Medtr3g098090, Medtr4g017730, Medtr8g047190, Medtr6g023350, Medtr7g088850, Medtr4g036845,
Medtr7g101310, Medtr6g091670, Medtr3g464290, Medtr4g026540, Medtr2g093350, Medtr5g099435, Medtr4g020010, Medtr1g010190, Medtr2g010380, Medtr2g007870, Medtr0654s0010, Medtr6g083920, Medtr5g034230, Medtr2g088970, Medtr8g028760, Medtr3g077870, Medtr7g015280, Medtr3g049870, Medtr5g015370, Medtr7g071940, Medtr3g102840, Medtr7g451440, Medtr5g031500, Medtr6g461770, Medtr2g025620,
Medtr3g007410, Medtr7g012800, Medtr0373s0040, Medtr3g041760, Medtr6g084700, Medtr7g056100, Medtr6g066010, Medtr0065s0050, Medtr2g035220, Medtr2g089755, Medtr3g070750, Medtr8g028065, Medtr6g006700, Medtr2g091275, Medtr7g106660, Medtr6g018890, Medtr2g437530, Medtr5g091640, Medtr8g104270, Medtr4g031775, Medtr4g100470, Medtr7g056303, Medtr7g033295, Medtr5g054800, Medtr7g068660,
Medtr5g026730, Medtr4g074710, Medtr7g090940, Medtr6g016270, Medtr6g092480, Medtr8g461450, Medtr1g098970, Medtr5g046930, Medtr6g015760, Medtr7g095720, Medtr8g018790, Medtr7g072520, Medtr5g037080, Medtr3g466630, Medtr3g103610, Medtr0107s0130, Medtr5g067090, Medtr4g061570, Medtr4g066180, Medtr4g085070, Medtr0004s0530, Medtr7g076050, Medtr3g006500, Medtr2g081470, Medtr5g096360,
Medtr6g027155, Medtr6g048310, Medtr2g030170, Medtr3g074390, Medtr2g075870, Medtr7g117745, Medtr1g064440, Medtr4g036215, Medtr7g086240, Medtr3g052090, Medtr2g083955, Medtr7g058315, Medtr5g016630, Medtr0181s0020, Medtr5g073310, Medtr1g034480, Medtr7g104140, Medtr5g067190, Medtr4g083350, Medtr6g004780, Medtr7g115320, Medtr1g051365, Medtr5g093750, Medtr8g089965, Medtr5g079560,
Medtr3g106710, Medtr4g082970, Medtr1g052855, Medtr2g019400, Medtr4g124000, Medtr6g045427, Medtr1g081230, Medtr1g019190, Medtr8g066040, Medtr3g491860, Medtr6g033000, Medtr3g028060, Medtr5g099415, Medtr0663s0060, Medtr3g062680, Medtr2g090725, Medtr1g025810, Medtr1029s0010, Medtr4g036580, Medtr0599s0020, Medtr6g008500, Medtr1g025490, Medtr5g071810, Medtr8g015420, Medtr2g062820,
Medtr7g020850, Medtr1g008885, Medtr4g033470, Medtr4g006360, Medtr1g088180, Medtr5g075770, Medtr6g056080, Medtr7g050470, Medtr0099s0120, Medtr5g037930, Medtr2g437680, Medtr3g036080, Medtr3g103430, Medtr4g007230, Medtr2g036810, Medtr4g122540, Medtr2g076210, Medtr7g068590, Medtr3g464030, Medtr8g011780, Medtr7g066280, Medtr3g096780, Medtr1g011610, Medtr5g045160, Medtr2g093040,
Medtr6g079430, Medtr5g089080, Medtr8g101320, Medtr8g014920, Medtr8g076920, Medtr5g061550, Medtr3g098120, Medtr5g036310, Medtr1g026430, Medtr5g097550, Medtr5g082275, Medtr7g028468, Medtr2g064960, Medtr3g032780, Medtr3g084660, Medtr2g076970, Medtr8g086130, Medtr2g103400, Medtr0028s0240, Medtr2g020820, Medtr0655s0020, Medtr1g077560, Medtr1g077650, Medtr4g461050, Medtr4g031220,
Medtr7g026050, Medtr6g005330, Medtr3g088705, Medtr7g056360, Medtr5g091110, Medtr3g031000, Medtr4g094272, Medtr8g031080, Medtr3g011150, Medtr3g051570, Medtr1g105865, Medtr5g018070, Medtr4g100380, Medtr3g024360, Medtr7g023210, Medtr1g080300, Medtr8g010220, Medtr3g053130, Medtr5g094820, Medtr2g090860, Medtr1008s0010, Medtr4g099430, Medtr3g033580, Medtr2g022360, Medtr6g018560,
Medtr7g091500, Medtr3g090790, Medtr2g100090, Medtr8g028680, Medtr5g030470, Medtr3g051690, Medtr2g038180, Medtr6g027130, Medtr3g106930, Medtr8g106435, Medtr2g059990, Medtr8g012160, Medtr3g057800, Medtr4g079170, Medtr4g048330, Medtr2g103420, Medtr8g102050, Medtr4g096890, Medtr2g066840, Medtr6g012140, Medtr1g062360, Medtr4g084440, Medtr7g108735, Medtr7g092530, Medtr8g028180,
Medtr7g061140, Medtr0102s0050, Medtr4g037285, Medtr7g094400, Medtr1g064040, Medtr4g093580, Medtr6g017215, Medtr4g109910, Medtr4g082235, Medtr2g064800, Medtr7g099070, Medtr5g081580, Medtr1g099580, Medtr1g025560, Medtr5g034250, Medtr8g087590, Medtr5g036300, Medtr4g114647, Medtr6g466470, Medtr4g129850, Medtr7g059355, Medtr3g435920, Medtr7g085900, Medtr5g027950, Medtr3g030020,
Medtr4g114920, Medtr1033s0010, Medtr1g060620, Medtr8g065120, Medtr7g100332, Medtr7g450880, Medtr2g103600, Medtr0011s0280, Medtr6g033890, Medtr5g057345, Medtr7g096430, Medtr5g092815, Medtr8g056090, Medtr5g064180, Medtr3g064780, Medtr8g035630, Medtr6g013680, Medtr4g081220, Medtr6g079090, Medtr5g043640, Medtr3g062730, Medtr3g467430, Medtr0045s0010, Medtr3g047670, Medtr6g018570,
Medtr4g092920, Medtr4g114290, Medtr2g020180, Medtr4g078390, Medtr7g085465, Medtr1g112870, Medtr5g006840, Medtr6g091690, Medtr6g014905, Medtr4g074990, Medtr3g074460, Medtr1g012200, Medtr1g011470, Medtr5g066000, Medtr8g061160, Medtr7g100460, Medtr2g008400, Medtr1g112430, Medtr8g088580, Medtr5g071720, Medtr0211s0080, Medtr5g062660, Medtr5g027210, Medtr3g034840, Medtr8g089260,
Medtr1g105530, Medtr6g033640, Medtr8g094580, Medtr3g086430, Medtr5g065340, Medtr4g087510, Medtr5g058370, Medtr7g083065, Medtr3g436230, Medtr6g043700, Medtr2g078100, Medtr5g061475, Medtr7g071310, Medtr1g019030, Medtr1g033310, Medtr3g087440, Medtr3g030000, Medtr1g079180, Medtr2g070110, Medtr5g053650, Medtr4g019160, Medtr2g056170, Medtr2g021960, Medtr1g032090, Medtr4g037375,
Medtr2g071630, Medtr4g026420, Medtr2g076820, Medtr1g029480, Medtr1g028560, Medtr7g089950, Medtr5g022590, Medtr3g008250, Medtr4g063625, Medtr2g086320, Medtr3g010390, Medtr7g113900, Medtr3g103570, Medtr3g090955, Medtr8g081520, Medtr4g120400, Medtr7g076710, Medtr1g105575, Medtr2g046030, Medtr3g010150, Medtr5g074610, Medtr4g044313, Medtr2g059195, Medtr4g073840, Medtr5g071833,
Medtr1g025340, Medtr1g080770, Medtr3g089005, Medtr3g073700, Medtr5g087510, Medtr4g016670, Medtr5g077760, Medtr7g086970, Medtr7g047640, Medtr5g098130, Medtr0002s0930, Medtr8g078850, Medtr6g034625, Medtr5g063950, Medtr5g058530, Medtr5g006740, Medtr4g120790, Medtr5g029660, Medtr1g029080, Medtr8g096240, Medtr8g006710, Medtr2g103710, Medtr2g072150, Medtr3g436330, Medtr1g004980,
Medtr7g006110, Medtr8g013780, Medtr7g039240, Medtr6g027770, Medtr1g085320, Medtr5g065623, Medtr6g082550, Medtr8g064720, Medtr3g104460, Medtr1g028950, Medtr5g015710, Medtr5g032360, Medtr1g040040, Medtr7g075760, Medtr5g088760, Medtr3g028570, Medtr5g080915, Medtr1g024065, Medtr3g086540, Medtr4g120800, Medtr1g108740, Medtr5g053850, Medtr0044s0250, Medtr1g093370, Medtr8g102290,
Medtr1g442850, Medtr1g052850, Medtr2g097310, Medtr1g018680, Medtr2g101660, Medtr8g087990, Medtr6g023955, Medtr7g078270, Medtr2g060680, Medtr4g117270, Medtr1g057670, Medtr7g027170, Medtr8g015150, Medtr4g131110, Medtr3g106700, Medtr2g026680, Medtr6g011860, Medtr3g101180, Medtr1g112590, Medtr7g017370, Medtr5g090070, Medtr2g007060, Medtr4g016800, Medtr4g049340, Medtr7g102810,
Medtr3g078540, Medtr7g034340, Medtr8g469490, Medtr7g074820, Medtr7g070440, Medtr2g077640, Medtr4g057525, Medtr3g101200, Medtr3g450420, Medtr7g014570, Medtr7g010690, Medtr4g094595, Medtr6g009520, Medtr1g007950, Medtr8g014677, Medtr1g087900, Medtr5g083440, Medtr8g078920, Medtr3g027290, Medtr2g016050, Medtr2g009710, Medtr3g018960, Medtr4g071143, Medtr4g117390, Medtr8g071020,
Medtr1g066620, Medtr4g053530, Medtr5g030580, Medtr2g025610, Medtr4g023980, Medtr3g103410, Medtr6g013020, Medtr8g079475, Medtr3g116270, Medtr7g065630, Medtr1g083770, Medtr2g024110, Medtr5g028360, Medtr1778s0010, Medtr7g070290, Medtr4g050580, Medtr8g073260, Medtr3g101070, Medtr1g016400, Medtr1g029490, Medtr3g055740, Medtr8g012960, Medtr4g092560, Medtr6g043300, Medtr2g029530,
Medtr2g078490, Medtr6g009720, Medtr4g034030, Medtr3g451030, Medtr1g063150, Medtr8g095130, Medtr6g046050, Medtr5g059190, Medtr1g052700, Medtr2g087985, Medtr0168s0080, Medtr1g033270, Medtr2g075310, Medtr8g075500, Medtr1g085630, Medtr0465s0020, Medtr7g104190, Medtr4g111720, Medtr7g034315, Medtr8g011380, Medtr3g096490, Medtr3g087260, Medtr7g055877, Medtr1g089960, Medtr4g089185,
Medtr2g089570, Medtr4g070160, Medtr7g024960, Medtr6g045925, Medtr2g030640, Medtr6g009770, Medtr4g132230, Medtr3g451710, Medtr5g099040, Medtr8g014250, Medtr8g012775, Medtr7g056667, Medtr3g075230, Medtr5g036650, Medtr8g101550, Medtr4g082565, Medtr1g044135, Medtr4g057300, Medtr0004s0360, Medtr3g021215, Medtr1g075420, Medtr1g015570, Medtr3g465990, Medtr6g079410, Medtr5g065100,
Medtr8g067510, Medtr5g018120, Medtr3g448620, Medtr7g044880, Medtr1g028310, Medtr2g093620, Medtr3g010140, Medtr1176s0010, Medtr8g088020, Medtr8g079290, Medtr8g093040, Medtr6g052340, Medtr7g070643, Medtr4g060890, Medtr0921s0010, Medtr7g024950, Medtr8g011340, Medtr7g081725, Medtr5g040030, Medtr2g103640, Medtr4g016960, Medtr1g034410, Medtr3g435760, Medtr8g059225, Medtr1g008675,
Medtr5g013340, Medtr7g086730, Medtr3g109880, Medtr5g035910, Medtr6g034485, Medtr8g030490, Medtr4g026660, Medtr7g021585, Medtr2g096520, Medtr3g070390, Medtr3g096520, Medtr1g044590, Medtr4g088260, Medtr7g034120, Medtr7g023880, Medtr4g029490, Medtr1g009010, Medtr8g014240, Medtr4g081725, Medtr3g117530, Medtr6g025090, Medtr1g105830, Medtr5g034740, Medtr4g109480, Medtr6g084305,
Medtr1g098680, Medtr8g073275, Medtr3g092860, Medtr5g082150, Medtr6g018600, Medtr4g037380, Medtr7g025100, Medtr4g118350, Medtr4g014480, Medtr8g023140, Medtr8g103940, Medtr7g110660, Medtr5g008955, Medtr2g088360, Medtr8g018930, Medtr3g451410, Medtr1g053790, Medtr0004s0210, Medtr2g086330, Medtr6g087540, Medtr4g019940, Medtr0325s0020, Medtr4g079650, Medtr5g090790, Medtr3g006390,
Medtr4g123630, Medtr6g053210, Medtr6g086280, Medtr4g083315, Medtr8g018250, Medtr7g011470, Medtr6g452600, Medtr3g085890, Medtr4g036950, Medtr3g098800, Medtr8g056710, Medtr8g015140, Medtr3g005520, Medtr8g038430, Medtr4g088080, Medtr1g059580, Medtr0293s0020, Medtr1g043055, Medtr3g087860, Medtr1g495735, Medtr5g076525, Medtr6g092970, Medtr1g102480, Medtr3g079980, Medtr4g053520,
Medtr8g102660, Medtr0087s0030, Medtr0044s0160, Medtr3g027580, Medtr7g018990, Medtr8g015060, Medtr4g105740, Medtr8g015480, Medtr2g077990, Medtr4g102240, Medtr3g019040, Medtr2g087880, Medtr1g026310, Medtr6g055980, Medtr4g068290, Medtr7g062950, Medtr3g114150, Medtr3g102800, Medtr3g052200, Medtr8g039820, Medtr2g090525, Medtr6g027910, Medtr2g016530, Medtr8g075830, Medtr7g481630,
Medtr3g031200, Medtr2g103410, Medtr2g014080, Medtr1g094640, Medtr4g079530, Medtr4g088875, Medtr7g026500, Medtr1g069520, Medtr3g093180, Medtr3g006740, Medtr4g065405, Medtr5g095530, Medtr5g062340, Medtr2g027000, Medtr2g097920, Medtr7g481590, Medtr6g021900, Medtr7g108815, Medtr5g083940, Medtr1g080472, Medtr2g438800, Medtr0105s0030, Medtr4g106960, Medtr2g006900, Medtr5g069370,
Medtr1g098550, Medtr8g076740, Medtr6g035135, Medtr4g081960, Medtr8g061970, Medtr5g073130, Medtr1g106080, Medtr6g009660, Medtr2g062400, Medtr1g046550, Medtr5g072080, Medtr7g062060, Medtr4g023100, Medtr7g083240, Medtr3g095680, Medtr0446s0010, Medtr8g020850, Medtr3g103110, Medtr2g038680, Medtr7g093213, Medtr6g488250, Medtr8g032230, Medtr4g122580, Medtr1g046880, Medtr6g023930,
Medtr5g024660, Medtr5g099425, Medtr8g013980, Medtr4g075710, Medtr8g461050, Medtr3g047980, Medtr8g461260, Medtr3g435910, Medtr1g111530, Medtr2g024240, Medtr8g070700, Medtr5g047920, Medtr3g081440, Medtr3g024300, Medtr2g090625, Medtr3g064460, Medtr8g066580, Medtr7g023770, Medtr6g488260, Medtr4g070380, Medtr1g058800, Medtr2g061450, Medtr6g012110, Medtr7g105570, Medtr3g088695,
Medtr4g133330, Medtr3g109110, Medtr3g085740, Medtr1g010220, Medtr5g017230, Medtr2g037300, Medtr5g045615, Medtr1g095970, Medtr6g025270, Medtr1g023460, Medtr7g094410, Medtr7g015670, Medtr6g013290, Medtr4g114950, Medtr7g062210, Medtr4g028510, Medtr1g056470, Medtr0172s0010, Medtr1g054100, Medtr6g033120, Medtr8g014530, Medtr2g079900, Medtr7g027175, Medtr6g011160, Medtr1g029550,
Medtr1g087910, Medtr4g114040, Medtr8g039470, Medtr3g102920, Medtr0662s0020, Medtr5g011290, Medtr5g095700, Medtr1g023720, Medtr7g045120, Medtr4g078510, Medtr0007s0290, Medtr3g101710, Medtr3g105060, Medtr3g093220, Medtr6g445440, Medtr5g013620, Medtr8g007360, Medtr5g033220, Medtr1191s0010, Medtr4g095790, Medtr6g028100, Medtr2g015660, Medtr6g026890, Medtr2g029815, Medtr2g086990,
Medtr3g100690, Medtr7g056703, Medtr4g132450, Medtr5g010420, Medtr1g059900, Medtr1g066630, Medtr8g469750, Medtr6g453350, Medtr7g014310, Medtr6g078860, Medtr3g087990, Medtr7g093580, Medtr7g070300, Medtr8g087630, Medtr4g028190, Medtr5g054110, Medtr0005s0260, Medtr1g077730, Medtr4g083710, Medtr3g096357, Medtr8g012880, Medtr3g088815, Medtr1g004960, Medtr7g006120, Medtr0477s0010,
Medtr3g112270, Medtr1g051700, Medtr4g077930, Medtr3g026820, Medtr4g023210, Medtr7g451830, Medtr8g469370, Medtr1g081253, Medtr0014s0250, Medtr1g067010, Medtr7g103620, Medtr7g063420, Medtr3g081530, Medtr3g053180, Medtr8g103470, Medtr4g061550, Medtr7g007010, Medtr8g008830, Medtr0702s0010, Medtr1g023620, Medtr5g047240, Medtr6g046587, Medtr8g087555, Medtr6g039190, Medtr8g045250,
Medtr3g114460, Medtr1g073300, Medtr8g040780, Medtr3g073450, Medtr8g461160, Medtr3g087090, Medtr6g010800, Medtr7g102860, Medtr7g096420, Medtr8g081540, Medtr1g064390, Medtr3g095540, Medtr8g040060, Medtr2g089815, Medtr3g014040, Medtr4g107920, Medtr8g078480, Medtr4g011450, Medtr5g067530, Medtr5g025950, Medtr6g035385, Medtr2g078500, Medtr5g097350, Medtr7g010570, Medtr2g076260,
Medtr1g034990, Medtr6g022390, Medtr1g069410, Medtr8g077135, Medtr7g066900, Medtr5g025810, Medtr5g094540, Medtr5g075580, Medtr3g019520, Medtr1g067650, Medtr3g081430, Medtr4g051103, Medtr4g079520, Medtr1g019005, Medtr2g048805, Medtr8g461130, Medtr7g107480, Medtr7g007830, Medtr1g041565, Medtr2g095900, Medtr3g117320, Medtr3g024380, Medtr7g039480, Medtr2g093520, Medtr5g046830,
Medtr5g086110, Medtr2g029120, Medtr3g110320, Medtr2g079950, Medtr4g013165, Medtr3g010450, Medtr4g049790, Medtr4g074670, Medtr1g015770, Medtr8g083290, Medtr0019s0040, Medtr0608s0030, Medtr1g089090, Medtr0320s0040, Medtr2g097473, Medtr8g102540, Medtr1g004930, Medtr2g045980, Medtr8g043510, Medtr4g028280, Medtr4g026550, Medtr8g019470, Medtr1553s0010, Medtr5g055655, Medtr7g009265
